FAD biosynthesis in Ruegeria conchae

Class: Cofactor biosynthesis. Proteins placed by automatic annotation (unreviewed entries).

Sub-pathway: FAD from FMN
Step 1 of 1: FAD synthase (EC 2.7.7.2); riboflavin kinase (EC 2.7.1.26). Genes: CLV75_1313 (A0A497ZY62)
  FMN + ATP + H(+) = FAD + diphosphate [RHEA:17237]
  riboflavin + ATP = FMN + ADP + H(+) [RHEA:14357]
